Methane metabolism - Streptococcus iniae ISNO
KEGG pathway sio00680
Organism: Streptococcus iniae ISNO (Prokaryotes > Bacteria > Bacilli > Streptococcus)
Derived from the reference map by orthology, which does not show that the pathway is active here.
Class: Metabolism > Energy metabolism

Serine biosynthesis, glycerate-3P => serine (module M00020, complete in this genome):
1. 3-Phospho-D-glycerate => 3-Phosphonooxypyruvate. 3-Phospho-D-glycerate + NAD+ <=> 3-Phosphonooxypyruvate + NADH + H+ (R01513, EC 1.1.1.95). Catalysed by D-3-phosphoglycerate dehydrogenase / 2-oxoglutarate reductase: DW64_07120.
2. 3-Phosphonooxypyruvate => O-Phospho-L-serine. O-Phospho-L-serine + 2-Oxoglutarate <=> 3-Phosphonooxypyruvate + L-Glutamate (R04173, EC 2.6.1.52). Catalysed by phosphoserine aminotransferase: DW64_07130.
3. O-Phospho-L-serine => L-Serine. O-Phospho-L-serine + H2O <=> L-Serine + Orthophosphate (R00582, EC 3.1.3.3). Catalysed by phosphoserine phosphatase: DW64_05975.

Formaldehyde assimilation, ribulose monophosphate pathway (module M00345, partly present):
1. D-Ribulose 5-phosphate + Formaldehyde => D-arabino-Hex-3-ulose 6-phosphate. Reaction R05338. No gene is listed for this step.
2. D-arabino-Hex-3-ulose 6-phosphate => D-Fructose 6-phosphate. Reaction R05339. No gene is listed for this step.
3. D-Fructose 6-phosphate => D-Fructose 1,6-bisphosphate. ATP + D-Fructose 6-phosphate <=> ADP + D-Fructose 1,6-bisphosphate (R00756, EC 2.7.1.11). Catalysed by 6-phosphofructokinase 1: DW64_04230.
4. D-Fructose 1,6-bisphosphate <=> D-Glyceraldehyde 3-phosphate. D-Fructose 1,6-bisphosphate <=> Glycerone phosphate + D-Glyceraldehyde 3-phosphate (R01068, EC 4.1.2.13). Catalysed by fructose-bisphosphate aldolase, class II: DW64_01965.

Further reactions:
  Glycine => L-Serine. 5,10-Methylenetetrahydrofolate + Glycine + H2O <=> Tetrahydrofolate + L-Serine (R00945, EC 2.1.2.1). Catalysed by glycine hydroxymethyltransferase: glyA (DW64_04905).
  2-Phospho-D-glycerate <=> Phosphoenolpyruvate. 2-Phospho-D-glycerate <=> Phosphoenolpyruvate + H2O (R00658, EC 4.2.1.11). Catalysed by enolase 1/2/3: DW64_05955.
  Phosphoenolpyruvate => Oxaloacetate. Orthophosphate + Oxaloacetate <=> H2O + Phosphoenolpyruvate + CO2 (R00345, EC 4.1.1.31). Catalysed by phosphoenolpyruvate carboxylase: DW64_06225.
  Acetate <=> Acetyl phosphate. ATP + Acetate <=> ADP + Acetyl phosphate (R00315, EC 2.7.2.1). Catalysed by acetate kinase: DW64_00775.
  Acetyl phosphate <=> Acetyl-CoA. Acetyl-CoA + Orthophosphate <=> CoA + Acetyl phosphate (R00230, EC 2.3.1.8). Catalysed by phosphate acetyltransferase: eutD (DW64_05010).
  D-Fructose 1,6-bisphosphate => D-Fructose 6-phosphate. D-Fructose 1,6-bisphosphate + H2O <=> D-Fructose 6-phosphate + Orthophosphate (R00762, EC 3.1.3.11). Catalysed by fructose-1,6-bisphosphatase III: DW64_06150.
  L-Serine => 5,10-Methylenetetrahydromethanopterin. L-Serine + 5,6,7,8-Tetrahydromethanopterin <=> 5,10-Methylenetetrahydromethanopterin + Glycine + H2O (R09099, EC 2.1.2.1). Catalysed by glycine hydroxymethyltransferase: glyA.
  2-Phospho-D-glycerate <=> 3-Phospho-D-glycerate (R01518, EC 5.4.2.11). Catalysed by 2,3-bisphosphoglycerate-dependent phosphoglycerate mutase: DW64_02875.

Modules complete in this genome:
  Serine biosynthesis, glycerate-3P => serine (M00020)
